Organism: Streptacidiphilus pinicola. Proteins placed by automatic annotation (unreviewed entries).

Member: N-acetylmuramic acid 6-phosphate etherase (EC 4.2.1.126). Genes: murQ (DN069_22355, A0A2X0IEM3)
  N-acetyl-D-muramate 6-phosphate + H2O = N-acetyl-D-glucosamine 6-phosphate + (R)-lactate [RHEA:26410]

Pathway: N-acetylmuramate degradation (amino-sugar metabolism) in Streptacidiphilus pinicola.
